Oleispira_sp__MAG_02__testmultiplegenomes_RAST_fbamodel_SEED_model (TheMEMOLab/SalmonMicrobialGenomeAtlas_SMGA): Pantothenate and CoA biosynthesis
Organism: Oleispira sp.
13 reactions and 10 genes.
The model file names no subsystems; reactions are grouped by the subsystem or pathway that their identifiers have in BiGG, VMH, KEGG or MetaCyc, so a group may be only a fragment of its pathway.

- ATP + PAN → ADP + H+ + 4-phosphopantothenate in the cytosol_0. ATP:pantothenate 4'-phosphotransferase (EC 2.7.1.33), encoded by Oleispira_sp._MAG_02__testmultiplegenomes.RAST.CDS.2028.
- CTP + L-Cysteine + 4-phosphopantothenate → PPi + CMP + 2 H+ + (R)-4'-Phosphopantothenoyl-L-cysteine in the cytosol_0. 4 Phosphopantothenate L cysteine ligase (EC 6.3.2.5), encoded by Oleispira_sp._MAG_02__testmultiplegenomes.RAST.CDS.1868.
- H+ + (R)-4'-Phosphopantothenoyl-L-cysteine → CO2 + Phosphopantetheine in the cytosol_0. N-[(R)-4'-Phosphopantothenoyl]-L-cysteine carboxy-lyase (EC 4.1.1.36), encoded by Oleispira_sp._MAG_02__testmultiplegenomes.RAST.CDS.1868.
- ATP + Phosphopantetheine → PPi + Dephospho-CoA in the cytosol_0. ATP:pantetheine-4'-phosphate adenylyltransferase (EC 2.7.7.3), encoded by Oleispira_sp._MAG_02__testmultiplegenomes.RAST.CDS.1957 or Oleispira_sp._MAG_02__testmultiplegenomes.RAST.CDS.2397.
- ATP + Dephospho-CoA → ADP + CoA + H+ in the cytosol_0. ATP:dephospho-CoA 3'-phosphotransferase (EC 2.7.1.24), encoded by Oleispira_sp._MAG_02__testmultiplegenomes.RAST.CDS.524.
- Phosphopantetheine + apo-ACP + 2 H+ → H2O + ACP in the cytosol_0. [Acyl-carrier-protein] 4'-pantetheine-phosphohydrolase (EC 3.1.4.14), encoded by unknown gene.
- ATP + L-Cysteine + 4-phosphopantothenate → PPi + AMP + 2 H+ + (R)-4'-Phosphopantothenoyl-L-cysteine in the cytosol_0. 4 Phosphopantothenate L cysteine ligase (EC 6.3.2.5, 6.3.2.51), encoded by Oleispira_sp._MAG_02__testmultiplegenomes.RAST.CDS.1868.
- ATP + N-Pantothenoylcysteine → ADP + H+ + (R)-4'-Phosphopantothenoyl-L-cysteine in the cytosol_0. ATP:pantothenate 4'-phosphotransferase (EC 2.7.1.33), encoded by Oleispira_sp._MAG_02__testmultiplegenomes.RAST.CDS.2028.
- NADP + Pantoate ⇌ NADPH + H+ + 2-Dehydropantoate in the cytosol_0. Pantoate NADP plus 2 oxidoreductase (EC 1.1.1.169), encoded by Oleispira_sp._MAG_02__testmultiplegenomes.RAST.CDS.1897.
- H2O + 3-Methyl-2-oxobutanoate + 5-10-Methylenetetrahydrofolate ⇌ Tetrahydrofolate + 2-Dehydropantoate in the cytosol_0. 5 10 Methylenetetrahydrofolate 3 methyl 2 oxobutanoate hydroxymethyltransferase (EC 2.1.2.11), encoded by Oleispira_sp._MAG_02__testmultiplegenomes.RAST.CDS.1161.
- ATP + Pantetheine → ADP + H+ + Phosphopantetheine in the cytosol_0. ATP:pantothenate 4'-phosphotransferase (EC 2.7.1.33, 2.7.1.34), encoded by Oleispira_sp._MAG_02__testmultiplegenomes.RAST.CDS.2028.
- NADPH + H+ + ALCTT ⇌ NADP + 2,3-Dihydroxy-isovalerate in the cytosol_0. 2,3-Dihydroxy-3-methylbutanoate:NADP+ oxidoreductase (isomerizing) (EC 1.1.1.86), encoded by Oleispira_sp._MAG_02__testmultiplegenomes.RAST.CDS.1365.
- 2,3-Dihydroxy-isovalerate → H2O + 3-Methyl-2-oxobutanoate in the cytosol_0. 2,3-Dihydroxy-3-methylbutanoate hydro-lyase (EC 4.2.1.9), encoded by Oleispira_sp._MAG_02__testmultiplegenomes.RAST.CDS.2586 or Oleispira_sp._MAG_02__testmultiplegenomes.RAST.CDS.943.

Genes: Oleispira_sp._MAG_02__testmultiplegenomes.RAST.CDS.1868, Oleispira_sp._MAG_02__testmultiplegenomes.RAST.CDS.2586, Oleispira_sp._MAG_02__testmultiplegenomes.RAST.CDS.943, Oleispira_sp._MAG_02__testmultiplegenomes.RAST.CDS.524, Oleispira_sp._MAG_02__testmultiplegenomes.RAST.CDS.1957, Oleispira_sp._MAG_02__testmultiplegenomes.RAST.CDS.2397, Oleispira_sp._MAG_02__testmultiplegenomes.RAST.CDS.2028, Oleispira_sp._MAG_02__testmultiplegenomes.RAST.CDS.1897, Oleispira_sp._MAG_02__testmultiplegenomes.RAST.CDS.1161, Oleispira_sp._MAG_02__testmultiplegenomes.RAST.CDS.1365